# Novobiocin biosynthesis - Streptomyces cyaneogriseus
KEGG pathway scw00401
Organism: Streptomyces cyaneogriseus (Prokaryotes > Bacteria > Actinomycetota > Streptomyces)
Derived from the reference map by orthology, which does not show that the pathway is active here.
Class: Metabolism > Biosynthesis of other secondary metabolites

## Reactions
* L-Tyrosine <=> 3-(4-Hydroxyphenyl)pyruvate. L-Tyrosine + 2-Oxoglutarate <=> 3-(4-Hydroxyphenyl)pyruvate + L-Glutamate (R00734, EC 2.6.1.1, 2.6.1.9). Catalysed by aspartate aminotransferase: TU94_19380; histidinol-phosphate aminotransferase: TU94_16760, TU94_07895, TU94_08840.
* Prephenate => 3-(4-Hydroxyphenyl)pyruvate. Prephenate + NAD+ <=> 3-(4-Hydroxyphenyl)pyruvate + CO2 + NADH + H+ (R01728, EC 1.3.1.12). Catalysed by prephenate dehydrogenase: TU94_07410.
